# Predicted complex ATXN1-ATXN1L-CIC-CLASRP and others
Organism: Homo sapiens
Complex Portal accession: CPX-13952

Components:
- ATXN1L (Ataxin-1-like, UniProt P0C7T5)
- ATXN1 (Ataxin-1, UniProt P54253)
- CLASRP (CLK4-associating serine/arginine rich protein, UniProt Q8N2M8)
- CIC (Protein capicua homolog, UniProt Q96RK0)
- ZBTB18 (Zinc finger and BTB domain-containing protein 18, UniProt Q99592)

hu.MAP: huMAP3_13657.1
Evidence: machine learning method evidence used in automatic assertion (ECO:0008004)